L-leucine biosynthesis in Streptomyces triticiradicis

Class: Amino-acid biosynthesis. Proteins placed by automatic annotation (unreviewed entries).

Sub-pathway: L-leucine from 3-methyl-2-oxobutanoate
Step 1 of 4: 2-isopropylmalate synthase (EC 2.3.3.13). Genes: leuA (F8144_13430, A0A7J5DI15), leuA (F8144_10745, A0A7J5DK79), leuA (F8144_04915, A0A7J5DLX5)
  3-methyl-2-oxobutanoate + acetyl-CoA + H2O = (2S)-2-isopropylmalate + CoA + H(+) [RHEA:21524]
Step 2 of 4: 3-isopropylmalate dehydratase (EC 4.2.1.33). Genes: leuD (F8144_44490, A0A7J5D0Y8), leuC (F8144_44485, A0A7J5D3K3)
  (2R,3S)-3-isopropylmalate = (2S)-2-isopropylmalate [RHEA:32287]
Step 3 of 4: 3-isopropylmalate dehydrogenase (EC 1.1.1.85). Genes: leuB (F8144_26900, A0A7J5DCU1), leuB (F8144_10785, A0A7J5DJZ7)
  (2R,3S)-3-isopropylmalate + NAD(+) = 4-methyl-2-oxopentanoate + CO2 + NADH [RHEA:32271]
Step 4 of 4: branched-chain-amino-acid transaminase (EC 2.6.1.42). Genes: F8144_26905 (A0A7J5DAG6)
  L-valine + 2-oxoglutarate = 3-methyl-2-oxobutanoate + L-glutamate [RHEA:24813]
  L-leucine + 2-oxoglutarate = 4-methyl-2-oxopentanoate + L-glutamate [RHEA:18321]
  L-isoleucine + 2-oxoglutarate = (S)-3-methyl-2-oxopentanoate + L-glutamate [RHEA:24801]
